# Protein modification > lipidation > glycophosphatidylinositol (GPI) anchor addition > GPI pre-assembly > GPI N-acetylglucosamine transferase complex > component PIG-H

Organism: Arabidopsis thaliana
Source: MapMan bin assignment (MapMan store resource 532)

Genes assigned to this bin (1):
- AT4G35530 (phosphatidylinositolglycan-like protein)

Identifier: 18.3.4.1.1.3
Parent bin: Protein modification > lipidation > glycophosphatidylinositol (GPI) anchor addition > GPI pre-assembly > GPI N-acetylglucosamine transferase complex
